One subsystem of EMBL GEMs Prauserella marina DSM 45268, a genome-scale metabolic model of Prauserella marina DSM 45268: 19 reactions and 41 genes.
The model file names no subsystems; reactions are grouped by the subsystem or pathway that their identifiers have in BiGG, VMH, KEGG or MetaCyc, so a group may be only a fragment of its pathway.

1. Formate dehydrogenase (quinone-8: 2 protons), EC 1.2.2.1
   Formate [cytosol] + 3 H+ [cytosol] + Ubiquinone-8 [cytosol] => CO2 [cytosol] + Ubiquinol-8 [cytosol] + 2 H+ [extracellular space]
   Genes: WP_091807078.1

2. Glucose dehydrogenase (ubiquinone-8 as acceptor) (periplasm)
   Ubiquinone-8 [cytosol] + D-Glucose [periplasm] + H2O [periplasm] => Ubiquinol-8 [cytosol] + D-Gluconate [periplasm] + H+ [periplasm]
   Genes: WP_091809448.1 or WP_094168530.1

3. L-Lactate dehydrogenase (ubiquinone), EC 1.1.2.3
   L-Lactate + Ubiquinone-8 => Pyruvate + Ubiquinol-8  (cytosol)
   Genes: WP_091795170.1 or WP_091800881.1 or (WP_091805452.1 and WP_091805455.1 and WP_091805458.1)

4. Pyruvate oxidase
   H2O + Pyruvate + Ubiquinone-8 => Acetate + CO2 + Ubiquinol-8  (cytosol)
   Genes: WP_091798031.1

5. NADH dehydrogenase (ubiquinone-8 )
   H+ + Nicotinamide adenine dinucleotide - reduced + Ubiquinone-8 => Nicotinamide adenine dinucleotide + Ubiquinol-8  (cytosol)
   Genes: WP_091799109.1 or WP_091799528.1 or WP_091809119.1

6. NADH dehydrogenase (demethylmenaquinone-8 & 0 protons)
   2-Demethylmenaquinone 8 + H+ + Nicotinamide adenine dinucleotide - reduced => 2-Demethylmenaquinol 8 + Nicotinamide adenine dinucleotide  (cytosol)
   Genes: WP_091799528.1

7. NADPH Quinone Reductase (Ubiquinone-8)
   H+ + Nicotinamide adenine dinucleotide phosphate - reduced + Ubiquinone-8 => Nicotinamide adenine dinucleotide phosphate + Ubiquinol-8  (cytosol)
   Genes: WP_091798602.1 or WP_091808150.1

8. NADPH Quinone Reductase (2-Demethylmenaquinone-8)
   2-Demethylmenaquinone 8 + H+ + Nicotinamide adenine dinucleotide phosphate - reduced => 2-Demethylmenaquinol 8 + Nicotinamide adenine dinucleotide phosphate  (cytosol)
   Genes: WP_091798602.1

9. NAD transhydrogenase, EC 1.6.1.3
   Nicotinamide adenine dinucleotide + Nicotinamide adenine dinucleotide phosphate - reduced => Nicotinamide adenine dinucleotide - reduced + Nicotinamide adenine dinucleotide phosphate  (cytosol)
   Genes: WP_091800176.1 and WP_091800179.1 and WP_091800875.1

10. Nitrate reductase (Ubiquinol-8)
   2 H+ [cytosol] + Nitrate [cytosol] + Ubiquinol-8 [cytosol] => H2O [cytosol] + Nitrite [cytosol] + Ubiquinone-8 [cytosol] + 2 H+ [extracellular space]
   Genes: WP_091804251.1 and WP_091804255.1 and WP_091804258.1 and WP_091805192.1

11. Nitrite Reductase (NADH), EC 1.7.1.4
   5 H+ + 3 Nicotinamide adenine dinucleotide - reduced + Nitrite => 2 H2O + 3 Nicotinamide adenine dinucleotide + Ammonium  (cytosol)
   Genes: (WP_091795937.1 and WP_091810349.1) or (WP_091795009.1 and WP_091810343.1 and WP_091810345.1)

12. QRr
   H+ + Nicotinamide adenine dinucleotide phosphate - reduced + Ubiquinone => Nicotinamide adenine dinucleotide phosphate + Ubiquinol  (cytosol)
   Genes: WP_091801297.1

13. Thioredoxin reductase (NADPH), EC 1.8.1.9
   H+ + Nicotinamide adenine dinucleotide phosphate - reduced + Oxidized thioredoxin => Nicotinamide adenine dinucleotide phosphate + Reduced thioredoxin  (cytosol)
   Genes: WP_091797723.1 or WP_091798873.1 or WP_091804454.1 or WP_091806325.1 or WP_091808271.1 or WP_091809209.1

14. CYO1a
   2 H+ [cytosol] + 2 Ferricytochrome c [cytosol] + Ubiquinol [cytosol] => 2 H+ [extracellular space] + 2 Ferrocytochrome c C42H53FeN8O6S2 [cytosol] + Ubiquinone [cytosol]
   Genes: WP_091800519.1 and WP_091800522.1 and WP_091800525.1

15. CYO1b
   0.5 O2 + 2 Ferrocytochrome c C42H53FeN8O6S2 => H2O + 2 Ferricytochrome c  (cytosol)
   Genes: WP_091800494.1 and WP_091800516.1 and WP_091806879.1 and WP_091808147.1

16. L-Lactate dehydrogenase (menaquinone), EC 1.1.2.3
   L-Lactate + Menaquinone 8 => Menaquinol 8 + Pyruvate  (cytosol)
   Genes: WP_091795170.1 or WP_091800881.1 or (WP_091805452.1 and WP_091805455.1 and WP_091805458.1)

17. Nitrate reductase (Menaquinol-8)
   2 H+ [cytosol] + Menaquinol 8 [cytosol] + Nitrate [cytosol] => H2O [cytosol] + Menaquinone 8 [cytosol] + Nitrite [cytosol] + 2 H+ [extracellular space]
   Genes: WP_091804251.1 and WP_091804255.1 and WP_091804258.1 and WP_091805192.1

18. NADH dehydrogenase (menaquinone-8 & 0 protons)
   H+ + Menaquinone 8 + Nicotinamide adenine dinucleotide - reduced => Menaquinol 8 + Nicotinamide adenine dinucleotide  (cytosol)
   Genes: WP_091799528.1 or WP_091803682.1

19. NADPH Quinone Reductase (Menaquinone-8)
   H+ + Menaquinone 8 + Nicotinamide adenine dinucleotide phosphate - reduced => Menaquinol 8 + Nicotinamide adenine dinucleotide phosphate  (cytosol)
   Genes: WP_091798602.1 or WP_091803682.1

Subsystem: Oxidative Phosphorylation